# Lipid metabolism > glycerolipid biosynthesis > phosphatidylcholine > phospho-base N-methyltransferase

Organism: Panicum hallii
Source: MapMan bin assignment (PLAZA 5.0)

Genes assigned to this bin (3):
- Pahal.5G195000
- Pahal.5G195100
- Pahal.3G193400

Identifier: 5.2.5.1
Parent bin: Lipid metabolism > glycerolipid biosynthesis > phosphatidylcholine
